Organism: Arenimonas metalli CF5-1. Proteins placed by automatic annotation (unreviewed entries).

Sub-pathway: L-histidine from 5-phospho-alpha-D-ribose 1-diphosphate
Step 1 of 9: ATP phosphoribosyltransferase (EC 2.4.2.17). Genes: hisG (N787_11690, A0A091B5E0)
  1-(5-phospho-beta-D-ribosyl)-ATP + diphosphate = 5-phospho-alpha-D-ribose 1-diphosphate + ATP [RHEA:18473]
Step 3 of 9: phosphoribosyl-AMP cyclohydrolase (EC 3.5.4.19); phosphoribosyl-ATP diphosphatase (EC 3.6.1.31). Genes: hisI (N787_11655, A0A091B3D0)
  1-(5-phospho-beta-D-ribosyl)-5'-AMP + H2O = 1-(5-phospho-beta-D-ribosyl)-5-[(5-phospho-beta-D-ribosylamino)methylideneamino]imidazole-4-carboxamide [RHEA:20049]
  1-(5-phospho-beta-D-ribosyl)-ATP + H2O = 1-(5-phospho-beta-D-ribosyl)-5'-AMP + diphosphate + H(+) [RHEA:22828]
Step 4 of 9: 1-(5-phosphoribosyl)-5-[(5-phosphoribosylamino)methylideneamino]imidazole-4-carboxamide isomerase (EC 5.3.1.16). Genes: hisA (N787_11665, A0A091B5D6)
  1-(5-phospho-beta-D-ribosyl)-5-[(5-phospho-beta-D-ribosylamino)methylideneamino]imidazole-4-carboxamide = 5-[(5-phospho-1-deoxy-D-ribulos-1-ylimino)methylamino]-1-(5-phospho-beta-D-ribosyl)imidazole-4-carboxamide [RHEA:15469]
Step 5 of 9: imidazole glycerol-phosphate synthase (EC 4.3.2.10). Genes: hisF (N787_11660, A0A091B0G0)
  5-[(5-phospho-1-deoxy-D-ribulos-1-ylimino)methylamino]-1-(5-phospho-beta-D-ribosyl)imidazole-4-carboxamide + L-glutamine = D-erythro-1-(imidazol-4-yl)glycerol 3-phosphate + 5-amino-1-(5-phospho-beta-D-ribosyl)imidazole-4-carboxamide + L-glutamate + H(+) [RHEA:24793]
Step 5 of 9: imidazole glycerol-phosphate synthase (EC 4.3.2.10); glutaminase (EC 3.5.1.2). Genes: hisH (N787_11670, A0A091BP02)
  5-[(5-phospho-1-deoxy-D-ribulos-1-ylimino)methylamino]-1-(5-phospho-beta-D-ribosyl)imidazole-4-carboxamide + L-glutamine = D-erythro-1-(imidazol-4-yl)glycerol 3-phosphate + 5-amino-1-(5-phospho-beta-D-ribosyl)imidazole-4-carboxamide + L-glutamate + H(+) [RHEA:24793]
  L-glutamine + H2O = L-glutamate + NH4(+) [RHEA:15889]
Step 6 of 9: imidazoleglycerol-phosphate dehydratase (EC 4.2.1.19); histidinol-phosphatase (EC 3.1.3.15). Genes: hisB (N787_11675, A0A091B2Z6)
  D-erythro-1-(imidazol-4-yl)glycerol 3-phosphate = 3-(imidazol-4-yl)-2-oxopropyl phosphate + H2O [RHEA:11040]
  L-histidinol phosphate + H2O = L-histidinol + phosphate [RHEA:14465]
Step 7 of 9: histidinol-phosphate transaminase (EC 2.6.1.9). Genes: hisC (N787_11680, A0A091B3D5), hisC (N787_01475, A0A091B5M0)
  L-histidinol phosphate + 2-oxoglutarate = 3-(imidazol-4-yl)-2-oxopropyl phosphate + L-glutamate [RHEA:23744]
Step 9 of 9: histidinol dehydrogenase (EC 1.1.1.23). Genes: hisD (N787_11685, A0A091B0G3)
  L-histidinol + 2 NAD(+) + H2O = L-histidine + 2 NADH + 3 H(+) [RHEA:20641]

Pathway: L-histidine biosynthesis (amino-acid biosynthesis) in Arenimonas metalli CF5-1.
